A KEGG organism pathway
Organism: Morococcus cerebrosus (Prokaryotes > Bacteria > Betaproteobacteria > Morococcus)
The steps and any description are KEGG's general ones. This genome's genes are matched to them by orthology.

Reaction sequence 1
1. Pyruvate + Thiamin diphosphate => 2-(alpha-Hydroxyethyl)thiamine diphosphate. Pyruvate + Thiamin diphosphate <=> 2-(alpha-Hydroxyethyl)thiamine diphosphate + CO2 (R00014, EC 1.2.4.1). Catalysed by pyruvate dehydrogenase E1 component: aceE (MON37_05160).
2. 2-(alpha-Hydroxyethyl)thiamine diphosphate + Enzyme N6-(lipoyl)lysine <=> [Dihydrolipoyllysine-residue acetyltransferase] S-acetyldihydrolipoyllysine + Thiamin diphosphate (R03270, EC 1.2.4.1). Catalysed by pyruvate dehydrogenase E1 component: aceE.
3. [Dihydrolipoyllysine-residue acetyltransferase] S-acetyldihydrolipoyllysine => Acetyl-CoA + Enzyme N6-(dihydrolipoyl)lysine. Acetyl-CoA + Enzyme N6-(dihydrolipoyl)lysine <=> CoA + [Dihydrolipoyllysine-residue acetyltransferase] S-acetyldihydrolipoyllysine (R02569, EC 2.3.1.12). Catalysed by pyruvate dehydrogenase E2 component (dihydrolipoyllysine-residue acetyltransferase): aceF (MON37_05155).
Alternative to steps 1-3: Pyruvate => Acetyl-CoA. Pyruvate + CoA + NAD+ <=> Acetyl-CoA + CO2 + NADH + H+ (R00209, EC 1.2.1.104). Catalysed by pyruvate dehydrogenase E1 component: aceE; dihydrolipoyl dehydrogenase: MON37_02470, lpdA (MON37_05150), lpdA (MON37_07160); pyruvate dehydrogenase E2 component (dihydrolipoyllysine-residue acetyltransferase): aceF.
4. Enzyme N6-(dihydrolipoyl)lysine <=> Enzyme N6-(lipoyl)lysine. Enzyme N6-(dihydrolipoyl)lysine + NAD+ <=> Enzyme N6-(lipoyl)lysine + NADH + H+ (R07618, EC 1.8.1.4). Catalysed by dihydrolipoyl dehydrogenase: MON37_02470, lpdA.

Reaction sequence 2
1. Octanoyl-[acp] => [Lipoyl-carrier protein E2]-N6-octanoyl-L-lysine. Octanoyl-[acp] + Lipoyl-carrier protein E2 <=> [Lipoyl-carrier protein E2]-N6-octanoyl-L-lysine + Acyl-carrier protein (R12427, EC 2.3.1.181). Catalysed by lipoyl(octanoyl) transferase: lipB (MON37_06145).
2. [Lipoyl-carrier protein E2]-N6-octanoyl-L-lysine => Enzyme N6-(dihydrolipoyl)lysine. [Lipoyl-carrier protein E2]-N6-octanoyl-L-lysine + [Fe-S] cluster scaffold protein carrying a [4Fe-4S]2+ cluster + 2 S-Adenosyl-L-methionine + 2 Reduced [2Fe-2S] ferredoxin + 8 H+ <=> Enzyme N6-(dihydrolipoyl)lysine + [Fe-S] cluster scaffold protein + 2 Hydrogen sulfide + 4 Fe2+ + 2 L-Methionine + 2 5'-Deoxyadenosine + 2 Oxidized [2Fe-2S] ferredoxin (R12423, EC 2.8.1.8). Catalysed by lipoyl synthase: lipA (MON37_06150).
3. From the substrate of step 1: Octanoyl-[acp] => [Glycine cleavage system H]-N6-octanoyl-L-lysine. Octanoyl-[acp] + Glycine cleavage system H <=> [Glycine cleavage system H]-N6-octanoyl-L-lysine + Acyl-carrier protein (R12428, EC 2.3.1.181). Catalysed by lipoyl(octanoyl) transferase: lipB.
4. [Glycine cleavage system H]-N6-octanoyl-L-lysine => Dihydrolipoylprotein. [Glycine cleavage system H]-N6-octanoyl-L-lysine + [Fe-S] cluster scaffold protein carrying a [4Fe-4S]2+ cluster + 2 S-Adenosyl-L-methionine + 2 Reduced [2Fe-2S] ferredoxin + 8 H+ <=> Dihydrolipoylprotein + [Fe-S] cluster scaffold protein + 2 Hydrogen sulfide + 4 Fe2+ + 2 L-Methionine + 2 5'-Deoxyadenosine + 2 Oxidized [2Fe-2S] ferredoxin (R12424, EC 2.8.1.8). Catalysed by lipoyl synthase: lipA.

Reaction sequence 3
1. Glycine + Lipoylprotein <=> [Protein]-S8-aminomethyldihydrolipoyllysine + CO2 (R03425, EC 1.4.4.2). Catalysed by glycine cleavage system P protein (glycine dehydrogenase): gcvP (MON37_08290).
2. [Protein]-S8-aminomethyldihydrolipoyllysine + Tetrahydrofolate <=> Dihydrolipoylprotein + 5,10-Methylenetetrahydrofolate + Ammonia (R04125, EC 2.1.2.10). Catalysed by glycine cleavage system T protein (aminomethyltransferase): gcvT (MON37_08310).
3. Dihydrolipoylprotein <=> Lipoylprotein. Dihydrolipoylprotein + NAD+ <=> Lipoylprotein + NADH + H+ (R03815, EC 1.8.1.4). Catalysed by dihydrolipoyl dehydrogenase: MON37_02470, lpdA.
4. From the substrate of step 2: Glycine + Tetrahydrofolate => Ammonia + 5,10-Methylenetetrahydrofolate. Glycine + Tetrahydrofolate + NAD+ <=> 5,10-Methylenetetrahydrofolate + Ammonia + CO2 + NADH + H+ (R01221, EC 1.4.1.27). Catalysed by glycine cleavage system P protein (glycine dehydrogenase): gcvP; dihydrolipoyl dehydrogenase: MON37_02470, lpdA; glycine cleavage system T protein (aminomethyltransferase): gcvT; glycine cleavage system H protein: gcvH (MON37_08300).

Further reactions
2-Oxoglutarate + Thiamin diphosphate => 3-Carboxy-1-hydroxypropyl-ThPP. 2-Oxoglutarate + Thiamin diphosphate <=> 3-Carboxy-1-hydroxypropyl-ThPP + CO2 (R00621, EC 1.2.4.2). Catalysed by 2-oxoglutarate dehydrogenase E1 component: MON37_07175.
3-Carboxy-1-hydroxypropyl-ThPP + Enzyme N6-(lipoyl)lysine <=> [Dihydrolipoyllysine-residue succinyltransferase] S-succinyldihydrolipoyllysine + Thiamin diphosphate (R03316, EC 1.2.4.2). Catalysed by 2-oxoglutarate dehydrogenase E1 component: MON37_07175.
[Dihydrolipoyllysine-residue succinyltransferase] S-glutaryldihydrolipoyllysine => Enzyme N6-(dihydrolipoyl)lysine + Glutaryl-CoA. Glutaryl-CoA + Enzyme N6-(dihydrolipoyl)lysine <=> CoA + [Dihydrolipoyllysine-residue succinyltransferase] S-glutaryldihydrolipoyllysine (R02571, EC 2.3.1.61). Catalysed by 2-oxoglutarate dehydrogenase E2 component (dihydrolipoamide succinyltransferase): odhB (MON37_07170).
[Dihydrolipoyllysine-residue succinyltransferase] S-succinyldihydrolipoyllysine => Succinyl-CoA + Enzyme N6-(dihydrolipoyl)lysine. Succinyl-CoA + Enzyme N6-(dihydrolipoyl)lysine <=> CoA + [Dihydrolipoyllysine-residue succinyltransferase] S-succinyldihydrolipoyllysine (R02570, EC 2.3.1.61). Catalysed by 2-oxoglutarate dehydrogenase E2 component (dihydrolipoamide succinyltransferase): odhB.

This pathway is Lipoic acid metabolism - Morococcus cerebrosus.
KEGG pathway mcer00785
Class: Metabolism > Metabolism of cofactors and vitamins

Modules complete in this genome
Glycine cleavage system (M00621)
Pyruvate oxidation, pyruvate => acetyl-CoA (M00307)
Lipoic acid biosynthesis, plants and bacteria, octanoyl-ACP => dihydrolipoyl-E2/H (M00881)
